Gluconeogenesis in Candidatus Methylacidithermus pantelleriae

Class: Carbohydrate biosynthesis. Proteins placed by automatic annotation (unreviewed entries).

Member: triose-phosphate isomerase (EC 5.3.1.1). Genes: tpiA (MPNT_120045, A0A8J2BMI5)
  D-glyceraldehyde 3-phosphate = dihydroxyacetone phosphate [RHEA:18585]
Member: phosphoenolpyruvate carboxykinase (ATP) (EC 4.1.1.49). Genes: pckA (MPNT_130039, A0A8J2FN50)
  oxaloacetate + ATP = phosphoenolpyruvate + ADP + CO2 [RHEA:18617]
